Purine metabolism - Candidatus Velamenicoccus archaeovorus
KEGG pathway vai00230
Organism: Candidatus Velamenicoccus archaeovorus (Prokaryotes > Bacteria > Omnitrophota > Velamenicoccus)
The steps and any description are KEGG's general ones. This genome's genes are matched to them by orthology.
Only part of this genome's gene assignments is listed here.
Class: Metabolism > Nucleotide metabolism

[Guanine ribonucleotide biosynthesis, IMP => GDP,GTP (module M00050, complete in this genome)]
1) IMP => Xanthosine 5'-phosphate. IMP + NAD+ + H2O <=> Xanthosine 5'-phosphate + NADH + H+ (R01130, EC 1.1.1.205). Catalysed by IMP dehydrogenase: BU251_04730.
2) Xanthosine 5'-phosphate => GMP. ATP + Xanthosine 5'-phosphate + Ammonia <=> AMP + Diphosphate + GMP (R01230, EC 6.3.5.2). Catalysed by GMP synthase (glutamine-hydrolysing): BU251_01715, BU251_04725. Alternatively: ATP + Xanthosine 5'-phosphate + L-Glutamine + H2O <=> AMP + Diphosphate + GMP + L-Glutamate (R01231, EC 6.3.5.2). Catalysed by GMP synthase (glutamine-hydrolysing): BU251_01715, BU251_04725.
3) GMP <=> GDP. ATP + GMP <=> ADP + GDP (R00332, EC 2.7.4.8). Catalysed by guanylate kinase: BU251_09515.
4) GDP <=> GTP. ATP + GDP <=> ADP + GTP (R00330, EC 2.7.4.6). Catalysed by nucleoside-diphosphate kinase: BU251_09525.

[Adenine ribonucleotide biosynthesis, IMP => ADP,ATP (module M00049, complete in this genome)]
1) IMP => N6-(1,2-Dicarboxyethyl)-AMP. GTP + IMP + L-Aspartate <=> GDP + Orthophosphate + N6-(1,2-Dicarboxyethyl)-AMP (R01135, EC 6.3.4.4). Catalysed by adenylosuccinate synthase: BU251_01110.
2) N6-(1,2-Dicarboxyethyl)-AMP => AMP. N6-(1,2-Dicarboxyethyl)-AMP <=> Fumarate + AMP (R01083, EC 4.3.2.2). Catalysed by adenylosuccinate lyase: BU251_07260.
3) AMP <=> ADP. ATP + AMP <=> 2 ADP (R00127, EC 2.7.4.3). Catalysed by adenylate kinase: BU251_03190.
4) ADP <=> ATP. ATP + NDP <=> ADP + Nucleoside triphosphate (R00331, EC 2.7.4.6). Catalysed by nucleoside-diphosphate kinase: BU251_09525.

[De novo purine biosynthesis, PRPP + glutamine => IMP (module M00048, partly present)]
1) 5-Phospho-alpha-D-ribose 1-diphosphate + L-Glutamine => 5-Phosphoribosylamine. 5-Phosphoribosylamine + Diphosphate + L-Glutamate <=> L-Glutamine + 5-Phospho-alpha-D-ribose 1-diphosphate + H2O (R01072, EC 2.4.2.14). Catalysed by amidophosphoribosyltransferase: BU251_03495, BU251_07240.
2) 5-Phosphoribosylamine => 5'-Phosphoribosylglycinamide. ATP + 5-Phosphoribosylamine + Glycine <=> ADP + Orthophosphate + 5'-Phosphoribosylglycinamide (R04144, EC 6.3.4.13). Catalysed by phosphoribosylamine---glycine ligase: BU251_07230.
3) 5'-Phosphoribosylglycinamide => 5'-Phosphoribosyl-N-formylglycinamide. 10-Formyltetrahydrofolate + 5'-Phosphoribosylglycinamide <=> Tetrahydrofolate + 5'-Phosphoribosyl-N-formylglycinamide (R04325, EC 2.1.2.2). Catalysed by phosphoribosylglycinamide formyltransferase 1: BU251_07540.
4) 5'-Phosphoribosyl-N-formylglycinamide => 2-(Formamido)-N1-(5'-phosphoribosyl)acetamidine. ATP + 5'-Phosphoribosyl-N-formylglycinamide + L-Glutamine + H2O <=> ADP + Orthophosphate + 2-(Formamido)-N1-(5'-phosphoribosyl)acetamidine + L-Glutamate (R04463, EC 6.3.5.3). Catalysed by phosphoribosylformylglycinamidine synthase subunit PurQ / glutaminase: BU251_07245; phosphoribosylformylglycinamidine synthase subunit PurSL: BU251_07255.
5) 2-(Formamido)-N1-(5'-phosphoribosyl)acetamidine => Aminoimidazole ribotide. ATP + 2-(Formamido)-N1-(5'-phosphoribosyl)acetamidine <=> ADP + Orthophosphate + Aminoimidazole ribotide (R04208, EC 6.3.3.1). Catalysed by phosphoribosylformylglycinamidine cyclo-ligase: BU251_07235.
6) Aminoimidazole ribotide => 5-Carboxyamino-1-(5-phospho-D-ribosyl)imidazole. Reaction R07404.
7) 5-Carboxyamino-1-(5-phospho-D-ribosyl)imidazole <=> 1-(5-Phospho-D-ribosyl)-5-amino-4-imidazolecarboxylate (R07405, EC 5.4.99.18). Catalysed by 5-(carboxyamino)imidazole ribonucleotide mutase: BU251_07225.
8) 1-(5-Phospho-D-ribosyl)-5-amino-4-imidazolecarboxylate <=> 1-(5'-Phosphoribosyl)-5-amino-4-(N-succinocarboxamide)-imidazole. ATP + 1-(5-Phospho-D-ribosyl)-5-amino-4-imidazolecarboxylate + L-Aspartate <=> ADP + Orthophosphate + 1-(5'-Phosphoribosyl)-5-amino-4-(N-succinocarboxamide)-imidazole (R04591, EC 6.3.2.6). Catalysed by phosphoribosylaminoimidazole-succinocarboxamide synthase: BU251_07670.
9) 1-(5'-Phosphoribosyl)-5-amino-4-(N-succinocarboxamide)-imidazole <=> 1-(5'-Phosphoribosyl)-5-amino-4-imidazolecarboxamide. 1-(5'-Phosphoribosyl)-5-amino-4-(N-succinocarboxamide)-imidazole <=> Fumarate + 1-(5'-Phosphoribosyl)-5-amino-4-imidazolecarboxamide (R04559, EC 4.3.2.2). Catalysed by adenylosuccinate lyase: BU251_07260.
10) 1-(5'-Phosphoribosyl)-5-amino-4-imidazolecarboxamide => 1-(5'-Phosphoribosyl)-5-formamido-4-imidazolecarboxamide. 10-Formyltetrahydrofolate + 1-(5'-Phosphoribosyl)-5-amino-4-imidazolecarboxamide <=> Tetrahydrofolate + 1-(5'-Phosphoribosyl)-5-formamido-4-imidazolecarboxamide (R04560, EC 2.1.2.3). Catalysed by phosphoribosylaminoimidazolecarboxamide formyltransferase / IMP cyclohydrolase: BU251_08030.
11) 1-(5'-Phosphoribosyl)-5-formamido-4-imidazolecarboxamide <=> IMP. IMP + H2O <=> 1-(5'-Phosphoribosyl)-5-formamido-4-imidazolecarboxamide (R01127, EC 3.5.4.10). Catalysed by phosphoribosylaminoimidazolecarboxamide formyltransferase / IMP cyclohydrolase: BU251_08030.

[Deoxyribonucleotide biosynthesis, ADP/GDP/CDP/UDP => dATP/dGTP/dCTP/dUTP (module M00053, partly present)]
1) ADP => dADP. dADP + Thioredoxin disulfide + H2O <=> Thioredoxin + ADP (R02017, EC 1.17.4.1). Catalysed by ribonucleoside-diphosphate reductase alpha chain: BU251_07050.
2) dADP <=> dATP. ATP + dADP <=> ADP + dATP (R01137, EC 2.7.4.6). Catalysed by nucleoside-diphosphate kinase: BU251_09525.
3) New starting compound: GDP => dGDP. dGDP + Thioredoxin disulfide + H2O <=> GDP + Thioredoxin (R02019, EC 1.17.4.1). Catalysed by ribonucleoside-diphosphate reductase alpha chain: BU251_07050.
4) dGDP <=> dGTP. ATP + dGDP <=> ADP + dGTP (R01857, EC 2.7.4.6). Catalysed by nucleoside-diphosphate kinase: BU251_09525.
5) New starting compound: CDP => dCDP. dCDP + Thioredoxin disulfide + H2O <=> Thioredoxin + CDP (R02024, EC 1.17.4.1). Catalysed by ribonucleoside-diphosphate reductase alpha chain: BU251_07050.
6) dCDP => dCTP. ATP + dCDP <=> ADP + dCTP (R02326, EC 2.7.4.6). Catalysed by nucleoside-diphosphate kinase: BU251_09525.
7) New starting compound: UDP => dUDP. dUDP + Thioredoxin disulfide + H2O <=> Thioredoxin + UDP (R02018, EC 1.17.4.1). Catalysed by ribonucleoside-diphosphate reductase alpha chain: BU251_07050.
8) dUDP => dUTP. ATP + dUDP <=> ADP + dUTP (R02331, EC 2.7.4.6). Catalysed by nucleoside-diphosphate kinase: BU251_09525.

[Adenine ribonucleotide degradation, AMP => Urate (module M00958, partly present)]
1) AMP => IMP. Reaction R00181.
2) IMP => Inosine. IMP + H2O <=> Inosine + Orthophosphate (R01126, EC 3.1.3.5). Catalysed by 5'-nucleotidase / UDP-sugar diphosphatase: BU251_01100.
3) From the substrate of step 1: AMP => Adenosine. AMP + H2O <=> Adenosine + Orthophosphate (R00183, EC 3.1.3.5). Catalysed by 5'-nucleotidase / UDP-sugar diphosphatase: BU251_01100.
4) Adenosine => Inosine. Adenosine + H2O <=> Inosine + Ammonia (R01560, EC 3.5.4.4). Catalysed by purine-nucleoside/S-methyl-5'-thioadenosine phosphorylase / adenosine deaminase: BU251_00485.
5) Inosine <=> Hypoxanthine. Inosine + Orthophosphate <=> Hypoxanthine + alpha-D-Ribose 1-phosphate (R01863, EC 2.4.2.1). Catalysed by purine-nucleoside/S-methyl-5'-thioadenosine phosphorylase / adenosine deaminase: BU251_00485.
6) Hypoxanthine => Xanthine. Reaction R01768 or R01769.
7) Xanthine => Urate. Reaction R02103 or R02107.

[Guanine ribonucleotide degradation, GMP => Urate (module M00959, partly present)]
1) GMP => Guanosine. GMP + H2O <=> Guanosine + Orthophosphate (R01227, EC 3.1.3.5). Catalysed by 5'-nucleotidase / UDP-sugar diphosphatase: BU251_01100.
2) Guanosine <=> Guanine. Guanosine + Orthophosphate <=> Guanine + alpha-D-Ribose 1-phosphate (R02147, EC 2.4.2.1). Catalysed by purine-nucleoside/S-methyl-5'-thioadenosine phosphorylase / adenosine deaminase: BU251_00485.
3) Guanine => Xanthine. Reaction R01676.
4) Xanthine => Urate. Reaction R02103 or R02107.

[Further reactions]
- D-Ribose 5-phosphate => 5-Phospho-alpha-D-ribose 1-diphosphate. ATP + D-Ribose 5-phosphate <=> AMP + 5-Phospho-alpha-D-ribose 1-diphosphate (R01049, EC 2.7.6.1). Catalysed by ribose-phosphate pyrophosphokinase: BU251_00625.
- 1-(5'-Phosphoribosyl)-5-amino-4-imidazolecarboxamide <=> 5-Amino-4-imidazolecarboxyamide. 1-(5'-Phosphoribosyl)-5-amino-4-imidazolecarboxamide + Diphosphate <=> 5-Amino-4-imidazolecarboxyamide + 5-Phospho-alpha-D-ribose 1-diphosphate (R04378, EC 2.4.2.7). Catalysed by adenine phosphoribosyltransferase: BU251_04570.
- dAMP <=> dADP. ATP + dAMP <=> ADP + dADP (R01547, EC 2.7.4.3). Catalysed by adenylate kinase: BU251_03190.
- dAMP <=> Deoxyadenosine. dAMP + H2O <=> Deoxyadenosine + Orthophosphate (R02088, EC 3.1.3.5). Catalysed by 5'-nucleotidase / UDP-sugar diphosphatase: BU251_01100.
- AMP <=> Adenine. AMP + Diphosphate <=> Adenine + 5-Phospho-alpha-D-ribose 1-diphosphate (R00190, EC 2.4.2.7). Catalysed by adenine phosphoribosyltransferase: BU251_04570.
- Adenosine <=> Adenine. Adenosine + Orthophosphate <=> Adenine + alpha-D-Ribose 1-phosphate (R01561, EC 2.4.2.1). Catalysed by purine-nucleoside/S-methyl-5'-thioadenosine phosphorylase / adenosine deaminase: BU251_00485.
- Xanthosine 5'-phosphate => Xanthosine. Xanthosine 5'-phosphate + H2O <=> Xanthosine + Orthophosphate (R02719, EC 3.1.3.5). Catalysed by 5'-nucleotidase / UDP-sugar diphosphatase: BU251_01100.
- ADP => P1,P4-Bis(5'-adenosyl)tetraphosphate. ADP + ATP <=> Orthophosphate + P1,P4-Bis(5'-adenosyl)tetraphosphate (R00126, EC 2.7.7.53). Catalysed by ATP adenylyltransferase: BU251_03735.
- dGTP => dGMP. dGTP + H2O <=> dGMP + Diphosphate (R01855, EC 3.6.1.-). Catalysed by XTP/dITP diphosphohydrolase: BU251_01640.
- dGMP <=> Deoxyguanosine. dGMP + H2O <=> Deoxyguanosine + Orthophosphate (R01968, EC 3.1.3.5). Catalysed by 5'-nucleotidase / UDP-sugar diphosphatase: BU251_01100.
- dGMP <=> dGDP. ATP + dGMP <=> ADP + dGDP (R02090, EC 2.7.4.8). Catalysed by guanylate kinase: BU251_09515.
- N6-Succino-2-amino-2'-deoxyadenylate => dZMP. N6-Succino-2-amino-2'-deoxyadenylate <=> dZMP + Fumarate (R12851, EC 4.3.2.2). Catalysed by adenylosuccinate lyase: BU251_07260.
- dZMP => dZDP. dZMP + ATP <=> dZDP + ADP (R12852, EC 2.7.4.8). Catalysed by guanylate kinase: BU251_09515.
- dZDP => dZTP. dZDP + ATP <=> dZTP + ADP (R12853, EC 2.7.4.6). Catalysed by nucleoside-diphosphate kinase: BU251_09525.
- dGTP => Deoxyguanosine. dGTP + H2O <=> Deoxyguanosine + Triphosphate (R01856, EC 3.1.5.1). Catalysed by dGTPase: BU251_03730.
- IDP <=> ITP. ATP + IDP <=> ADP + ITP (R00722, EC 2.7.4.6). Catalysed by nucleoside-diphosphate kinase: BU251_09525.
- ITP => IMP. ITP + H2O <=> IMP + Diphosphate (R00720, EC 3.6.1.66). Catalysed by XTP/dITP diphosphohydrolase: BU251_01640.
- ADP-ribose => D-Ribose 5-phosphate. ADP-ribose + H2O <=> AMP + D-Ribose 5-phosphate (R01054, EC 3.6.1.13, 3.6.1.-). Catalysed by ADP-ribose diphosphatase: BU251_07270.
- XTP => Xanthosine 5'-phosphate. XTP + H2O <=> Xanthosine 5'-phosphate + Diphosphate (R02720, EC 3.6.1.66). Catalysed by XTP/dITP diphosphohydrolase: BU251_01640.
- dIDP <=> dITP. ATP + dIDP <=> ADP + dITP (R03530, EC 2.7.4.6). Catalysed by nucleoside-diphosphate kinase: BU251_09525.
- dITP => 2'-Deoxyinosine 5'-phosphate. dITP + H2O <=> 2'-Deoxyinosine 5'-phosphate + Diphosphate (R03531, EC 3.6.1.66). Catalysed by XTP/dITP diphosphohydrolase: BU251_01640.
- 2',3'-Cyclic AMP => 3'-AMP. 2',3'-Cyclic AMP + H2O <=> 3'-AMP (R03537, EC 3.1.4.16). Catalysed by 2',3'-cyclic-nucleotide 2'-phosphodiesterase: BU251_09400.
- 2',3'-Cyclic GMP => Guanosine 3'-phosphate. 2',3'-Cyclic GMP + H2O <=> Guanosine 3'-phosphate (R05135, EC 3.1.4.16). Catalysed by 2',3'-cyclic-nucleotide 2'-phosphodiesterase: BU251_09400.
- Adenylyl sulfate => P1,P4-Bis(5'-adenosyl)tetraphosphate. Adenylyl sulfate + ATP <=> Sulfate + P1,P4-Bis(5'-adenosyl)tetraphosphate (R01618, EC 2.7.7.53). Catalysed by ATP adenylyltransferase: BU251_03735.

[Modules complete in this genome]
- Adenine ribonucleotide biosynthesis, IMP => ADP,ATP (M00049)
- Guanine ribonucleotide biosynthesis, IMP => GDP,GTP (M00050)
- PRPP biosynthesis, ribose-5P => PRPP (M00005)
